TCA cycle in Cryobacterium arcticum PAMC 27867

Genome GCF_001679725.1 (Actinomycetota); 11 of 16 orthologous groups present.

- GltA, Citrate synthase (COG0372; EC 2.3.3.16): PA27867_RS03665 (WP_066593370.1, 396 aa), PA27867_RS05160 (WP_084021372.1, 422 aa), PA27867_RS17120 (WP_066598272.1, 263 aa)
  oxaloacetate + acetyl-CoA + H2O = citrate + CoA + H(+)
- AcnA, Aconitase A (COG1048; EC 4.2.1.3): PA27867_RS09665 (WP_066595774.1, 939 aa)
  citrate = D-threo-isocitrate
- Icd, Isocitrate dehydrogenase (COG0538; EC 1.1.1.42): PA27867_RS14445 (WP_066597465.1, 404 aa)
  D-threo-isocitrate + NADP(+) = 2-oxoglutarate + CO2 + NADPH
- LeuB, Isocitrate dehydrogenase (COG0473; EC 1.1.1.42): PA27867_RS11340 (WP_066596420.1, 356 aa)
  D-threo-isocitrate + NADP(+) = 2-oxoglutarate + CO2 + NADPH
- SucA, 2-oxoglutarate dehydrogenase complex, dehydrogenase (E1) component (COG0567; EC 1.2.4.2): PA27867_RS03535 (WP_084020638.1, 1269 aa)
  N(6)-[(R)-lipoyl]-L-lysyl-[protein] + 2-oxoglutarate + H(+) = N(6)-[(R)-S(8)-succinyldihydrolipoyl]-L-lysyl-[protein] + CO2
- SucD, Succinyl-CoA synthetase, alpha subunit (COG0074; EC 6.2.1.5): PA27867_RS14515 (WP_066597484.1, 295 aa)
  succinate + ATP + CoA = succinyl-CoA + ADP + phosphate
- SucC, Succinyl-CoA synthetase, beta subunit (COG0045; EC 6.2.1.5): PA27867_RS14520 (WP_066597486.1, 389 aa)
  succinate + ATP + CoA = succinyl-CoA + ADP + phosphate
- SdhA, Succinate dehydrogenase, flavoprotein subunit (COG1053; EC 1.3.5.1): PA27867_RS02980 (WP_066592985.1, 603 aa)
  a quinone + succinate = fumarate + a quinol
- SdhB/FrdB, Succinate dehydrogenase, Fe-S protein subunit (COG0479; EC 1.3.5.1): PA27867_RS02975 (WP_066592982.1, 253 aa)
  a quinone + succinate = fumarate + a quinol
- FumC, Fumarase hydratase, class II (COG0114; EC 4.2.1.2): PA27867_RS11800 (WP_084021059.1, 472 aa)
  (S)-malate = fumarate + H2O
- Mdh, Malate dehydrogenase (COG0039; EC 1.1.1.37): PA27867_RS04220 (WP_066593693.1, 332 aa), PA27867_RS10025 (WP_066595968.1, 328 aa)
  (S)-malate + NAD(+) = oxaloacetate + NADH + H(+)
Not found in this genome: AcnB (COG1049), IcdM (COG2838), TtdA (COG1951), FumA (COG1838), AllD (COG2055)
